Nitrogen metabolism - Azotobacter vinelandii DJ
KEGG pathway avn00910
Organism: Azotobacter vinelandii DJ (Prokaryotes > Bacteria > other Gammaproteobacteria > Azotobacter)
Derived from the reference map by orthology, which does not show that the pathway is active here.
Class: Metabolism > Energy metabolism

The biological process of the nitrogen cycle is a complex interplay among different microorganisms catalyzing different reactions, where nitrogen is found in various oxidation states ranging from +5 in nitrate to -3 in ammonia. The core nitrogen cycle involves four reduction pathways and two oxidation pathways. Nitrogen fixation is the process of reducing atmospheric molecular nitrogen to ammonia, a biologically useful reduced form incorporated into amino acids and other vital compounds. The ability of fixing atmospheric nitrogen by the nitrogenase enzyme complex is present in restricted prokaryotes (diazotrophs). The other reduction pathways are assimilatory nitrate reduction and dissimilatory nitrate reduction both for conversion to ammonia, and denitrification. Denitrification is a respiration in which nitrate or nitrite is reduced as a terminal electron acceptor under low oxygen or anoxic conditions, producing gaseous nitrogen compounds (N2, NO and N2O) to the atmosphere. The two oxidation pathways are nitrification and anaerobic ammonium oxidation (anammox). Nitrification is the oxidation of ammonia (NH3) with oxygen into nitrite followed by the oxidation of nitrite into nitrate. The first step is performed by ammonia-oxidizing microorganisms (e.g., Nitrosomonas and Nitrosococcus) and the second step by nitrite-oxidizing microorganisms (e.g., Nitrobacter). Anammox is a biochemical process of oxidizing ammonium (NH4+) into dinitrogen gas (N2) using nitrite as an electron acceptor. It occurs in the anammoxosome, a membrane bound compartment inside the cytoplasm, of anammox bacteria (e.g., Planctomycetes).

[Assimilatory nitrate reduction, nitrate => ammonia (module M00531, complete in this genome)]
(1) Nitrate <=> Nitrite. Nitrite + Acceptor + H2O <=> Nitrate + Reduced acceptor (R00798, EC 1.7.99.-). Catalysed by assimilatory nitrate reductase catalytic subunit: nasB (Avin_23350).
(2) Nitrite => Ammonia. Ammonia + 3 NAD+ + 2 H2O <=> Nitrite + 3 NADH + 3 H+ (R00787, EC 1.7.1.4). Catalysed by nitrite reductase [NAD(P)H] small subunit: Avin_23360; nitrite reductase [NAD(P)H] large subunit: nasA (Avin_23370). Alternatively: Ammonia + 3 NADP+ + 2 H2O <=> Nitrite + 3 NADPH + 3 H+ (R00789, EC 1.7.1.4). Catalysed by nitrite reductase [NAD(P)H] small subunit: Avin_23360; nitrite reductase [NAD(P)H] large subunit: nasA.

[Further reactions]
  Nitrogen => Ammonia. 16 ATP + Nitrogen + 8 Reduced ferredoxin + 8 H+ + 16 H2O <=> 16 Orthophosphate + 16 ADP + 8 Oxidized ferredoxin + 2 Ammonia + Hydrogen (R05185, EC 1.18.6.1). Catalysed by nitrogenase delta subunit: anfG (Avin_48980); nitrogenase molybdenum-iron protein alpha chain: nifD (Avin_01390), anfD (Avin_48990); nitrogenase iron protein NifH: nifH (Avin_01380), anfH (Avin_49000); nitrogenase molybdenum-iron protein beta chain: nifK (Avin_01400), anfK (Avin_48970).
  Nitrogen => Ammonia. 12 Reduced ferredoxin + 12 H+ + Nitrogen + 40 ATP + 40 H2O <=> 12 Oxidized ferredoxin + 3 Hydrogen + 2 Ammonia + 40 ADP + 40 Orthophosphate (R12084, EC 1.18.6.2). Catalysed by vanadium-dependent nitrogenase alpha chain: vnfD (Avin_02610); vanadium-dependent nitrogenase beta chain: vnfK (Avin_02590); vanadium nitrogenase delta subunit: vnfG (Avin_02600); vanadium nitrogenase iron protein: vnfH (Avin_02660).
  Ammonia => L-Glutamine. ATP + L-Glutamate + Ammonia <=> ADP + Orthophosphate + L-Glutamine (R00253, EC 6.3.1.2). Catalysed by glutamine synthetase: Avin_34400, glnA (Avin_45850), spuB (Avin_48860), Avin_48880.
  L-Glutamate <=> Ammonia. L-Glutamate + NAD+ + H2O <=> 2-Oxoglutarate + Ammonia + NADH + H+ (R00243, EC 1.4.1.2). Catalysed by glutamate dehydrogenase: Avin_18860.
  L-Glutamate <=> Ammonia. L-Glutamate + NADP+ + H2O <=> 2-Oxoglutarate + Ammonia + NADPH + H+ (R00248, EC 1.4.1.13). Catalysed by glutamate synthase (NADPH) large chain: gltB (Avin_45210); glutamate synthase (NADPH) small chain: gltD (Avin_45200).
  L-Glutamine => L-Glutamate. 2 L-Glutamate + NADP+ <=> L-Glutamine + 2-Oxoglutarate + NADPH + H+ (R00114, EC 1.4.1.13). Catalysed by glutamate synthase (NADPH) large chain: gltB; glutamate synthase (NADPH) small chain: gltD.
  CO2 => HCO3-. HCO3- + H+ <=> CO2 + H2O (R10092, EC 4.2.1.1). Catalysed by carbonic anhydrase: Avin_01060.
  2-Nitropropane => Nitrite. Ethylnitronate + Oxygen + Reduced FMN <=> Acetaldehyde + Nitrite + FMN + H2O (R00025, EC 1.13.12.16). Catalysed by nitronate monooxygenase: Avin_42160.

[Other genes on the map]
  narK (Avin_23390): Nitrate/nitrite transporter [K02575]

[Compounds on the reference map, across all species]
Oxygen; CO2; Ammonia; L-Glutamate; Formate; L-Glutamine; Nitrite; Carbamoyl phosphate; Hydroxylamine; Nitrate; HCO3-; Formamide; Nitric oxide; Nitrogen; Nitrile; Nitrous oxide; Cyanate; Carbamate; Hydrazine; Nitroalkane

[Modules complete in this genome]
  Assimilatory nitrate reduction, nitrate => ammonia (M00531)
  Nitrogen fixation, nitrogen => ammonia (M00175)

[Related pathways]
  Arginine biosynthesis; Alanine, aspartate and glutamate metabolism; Cyanoamino acid metabolism; Glyoxylate and dicarboxylate metabolism; Methane metabolism; Other carbon fixation pathways
